Protoheme biosynthesis in Nocardioides jejuensis

Class: Porphyrin-containing compound metabolism. Proteins placed by automatic annotation (unreviewed entries).

Member: coproporphyrinogen III oxidase (coproporphyrin-forming) (EC 1.3.3.15). Genes: hemG (EPD65_07640, A0A4R1CBT7)
  coproporphyrinogen III + 3 O2 = coproporphyrin III + 3 H2O2 [RHEA:43436]
Member: coproporphyrin ferrochelatase (EC 4.99.1.9). Genes: cpfC (EPD65_02160, A0A4R1CIL5)
  Fe-coproporphyrin III + 2 H(+) = coproporphyrin III + Fe(2+) [RHEA:49572]
